A KEGG organism pathway
Organism: Alteromonas macleodii English Channel 673 (Prokaryotes > Bacteria > other Gammaproteobacteria > Alteromonas)
Genes are placed on KEGG's reference pathway by orthology. The organism may not use every step.

Reactions:
* 1,3,4,6-Tetrachloro-1,4-cyclohexadiene => 2,4,5-Trichloro-2,5-cyclohexadiene-1-ol. 1,3,4,6-Tetrachloro-1,4-cyclohexadiene + H2O <=> 2,4,5-Trichloro-2,5-cyclohexadiene-1-ol + Hydrochloric acid (R05369, EC 3.8.1.5). Catalysed by haloalkane dehalogenase: AMEC673_08080.
* 2,4,5-Trichloro-2,5-cyclohexadiene-1-ol => 2,5-Dichloro-2,5-cyclohexadiene-1,4-diol. 2,4,5-Trichloro-2,5-cyclohexadiene-1-ol + H2O <=> 2,5-Dichloro-2,5-cyclohexadiene-1,4-diol + Hydrochloric acid (R05370, EC 3.8.1.5). Catalysed by haloalkane dehalogenase: AMEC673_08080.
* Chloroacetic acid => Glycolate. Chloroacetic acid + H2O <=> Glycolate + Hydrochloric acid (R05287, EC 3.8.1.2). Catalysed by 2-haloacid dehalogenase: AMEC673_01325, AMEC673_07935.
* 4-Chlorocatechol => 3-Chloro-cis,cis-muconate. 4-Chlorocatechol + Oxygen <=> 3-Chloro-cis,cis-muconate (R04258, EC 1.13.11.1). Catalysed by catechol 1,2-dioxygenase: AMEC673_15520.
* 3-Chloro-cis,cis-muconate => Protoanemonin. 3-Chloro-cis,cis-muconate <=> Protoanemonin + Hydrochloric acid + CO2 (R05390, EC 5.5.1.1). Catalysed by muconate cycloisomerase: AMEC673_15530.
* beta-1,2,3,4,5,6-Hexachlorocyclohexane => beta-2,3,4,5,6-Pentachlorocyclohexanol. beta-1,2,3,4,5,6-Hexachlorocyclohexane + H2O <=> beta-2,3,4,5,6-Pentachlorocyclohexanol + Hydrochloric acid (R07669, EC 3.8.1.5). Catalysed by haloalkane dehalogenase: AMEC673_08080.
* beta-2,3,4,5,6-Pentachlorocyclohexanol => beta-2,3,5,6-Tetrachloro-1,4-cyclohexanediol. beta-2,3,4,5,6-Pentachlorocyclohexanol + H2O <=> beta-2,3,5,6-Tetrachloro-1,4-cyclohexanediol + Hydrochloric acid (R07670, EC 3.8.1.5). Catalysed by haloalkane dehalogenase: AMEC673_08080.
* Tetrachlorocatechol => Tetrachloro-cis,cis-muconate. Tetrachlorocatechol + Oxygen <=> Tetrachloro-cis,cis-muconate (R09134, EC 1.13.11.1). Catalysed by catechol 1,2-dioxygenase: AMEC673_15520.

Name of this pathway: Chlorocyclohexane and chlorobenzene degradation - Alteromonas macleodii English Channel 673
KEGG pathway amg00361
Class: Metabolism > Xenobiotics biodegradation and metabolism
